Histidine metabolism in Nocardia pneumoniae NBRC 100136
Subsystem of EMBL GEMs Nocardia pneumoniae NBRC 100136, a genome-scale metabolic model of Nocardia pneumoniae NBRC 100136. It holds 11 reactions and 15 genes.
The model file names no subsystems; reactions are grouped by the subsystem or pathway that their identifiers have in BiGG, VMH, KEGG or MetaCyc, so a group may be only a fragment of its pathway.

1. Allantoate amidinohydrolase  reversible, EC 3.5.3.4
   Allantoate + H2O ⇌ (-)-Ureidoglycolate + Urea  (cytosol)
   Genes: WP_040784275.1 or WP_040786727.1

2. Phosphoribosylpyrophosphate synthetase, EC 2.7.6.1
   ATP + Alpha-D-Ribose 5-phosphate ⇌ AMP + H+ + 5-Phospho-alpha-D-ribose 1-diphosphate  (cytosol)
   Genes: WP_040782615.1 or WP_040786569.1

3. ATP phosphoribosyltransferase, EC 2.4.2.17
   ATP + 5-Phospho-alpha-D-ribose 1-diphosphate → Diphosphate + 1-(5-Phosphoribosyl)-ATP  (cytosol)
   Genes: WP_040779589.1

4. Phosphoribosyl-ATP pyrophosphatase, EC 3.6.1.31
   H2O + 1-(5-Phosphoribosyl)-ATP → H+ + Diphosphate + 1-(5-Phosphoribosyl)-AMP  (cytosol)
   Genes: WP_039798430.1

5. Phosphoribosyl-AMP cyclohydrolase, EC 3.5.4.19
   H2O + 1-(5-Phosphoribosyl)-AMP → 1-(5-Phosphoribosyl)-5-[(5-phosphoribosylamino)methylideneamino]imidazole-4-carboxamide  (cytosol)
   Genes: WP_040777184.1

6. 1-(5-phosphoribosyl)-5-[(5-phosphoribosylamino)methylideneamino)imidazole-4-carboxamide isomerase, EC 5.3.1.16
   1-(5-Phosphoribosyl)-5-[(5-phosphoribosylamino)methylideneamino]imidazole-4-carboxamide ⇌ 5-[(5-phospho-1-deoxyribulos-1-ylamino)methylideneamino]-1-(5-phosphoribosyl)imidazole-4-carboxamide  (cytosol)
   Genes: WP_040777172.1

7. Imidazole-glycerol-3-phosphate synthase, EC 4.1.3.-
   L-Glutamine + 5-[(5-phospho-1-deoxyribulos-1-ylamino)methylideneamino]-1-(5-phosphoribosyl)imidazole-4-carboxamide → 5-Amino-1-(5-Phospho-D-ribosyl)imidazole-4-carboxamide + D-erythro-1-(Imidazol-4-yl)glycerol 3-phosphate + L-Glutamate + H+  (cytosol)
   Genes: WP_040777177.1

8. Imidazoleglycerol-phosphate dehydratase, EC 4.2.1.19
   D-erythro-1-(Imidazol-4-yl)glycerol 3-phosphate → H2O + 3-(Imidazol-4-yl)-2-oxopropyl phosphate  (cytosol)
   Genes: WP_040777163.1

9. Histidinol-phosphate transaminase, EC 2.6.1.9
   L-Glutamate + 3-(Imidazol-4-yl)-2-oxopropyl phosphate → 2-Oxoglutarate + L-Histidinol phosphate  (cytosol)
   Genes: WP_040772759.1 or WP_040776227.1 or WP_040777160.1

10. Histidinol-phosphatase, EC 3.1.3.15
   H2O + L-Histidinol phosphate → L-Histidinol + Phosphate  (cytosol)
   Genes: WP_040781293.1

11. Histidinol dehydrogenase, EC 1.1.1.23
   H2O + L-Histidinol + 2 Nicotinamide adenine dinucleotide → 3 H+ + L-Histidine + 2 Nicotinamide adenine dinucleotide - reduced  (cytosol)
   Genes: WP_040777157.1

Genes: WP_040784275.1, WP_040786727.1, WP_040779589.1, WP_040777157.1, WP_040781293.1, WP_040772759.1, WP_040776227.1, WP_040777160.1, WP_040777177.1, WP_040777163.1, WP_040777184.1, WP_039798430.1, WP_040777172.1, WP_040782615.1, WP_040786569.1